Organism: Seleniivibrio woodruffii. Proteins placed by automatic annotation (unreviewed entries).

Sub-pathway: menaquinol from 1,4-dihydroxy-2-naphthoate
Step 2 of 2: demethylmenaquinone methyltransferase (EC 2.1.1.163). Genes: menG (C8D98_0514, A0A4R1KBV0)
  a 2-demethylmenaquinol + S-adenosyl-L-methionine = a menaquinol + S-adenosyl-L-homocysteine + H(+) [RHEA:42640]

Not placed at a step:
Member: aminodeoxyfutalosine synthase (EC 2.5.1.120). Genes: mqnE (C8D98_2532, A0A4R1K2R3)
  3-[(1-carboxyvinyl)-oxy]benzoate + S-adenosyl-L-methionine + H2O = 6-amino-6-deoxyfutalosine + hydrogencarbonate + L-methionine + H(+) [RHEA:33075]
Member: cyclic dehypoxanthinyl futalosine synthase (EC 1.21.98.1). Genes: mqnC (C8D98_0228, A0A4R1KB85)
  dehypoxanthine futalosine + S-adenosyl-L-methionine = cyclic dehypoxanthinylfutalosinate + 5'-deoxyadenosine + L-methionine + H(+) [RHEA:33083]
Member: 5,8-dihydroxy-2-naphthoate synthase (EC 4.1.99.29). Genes: mqnD (C8D98_1644, A0A4R1K8V0)
  cyclic dehypoxanthinylfutalosinate = 1,4-dihydroxy-6-naphthoate + dihydroxyacetone [RHEA:33087]
Member: chorismate dehydratase (EC 4.2.1.151). Genes: mqnA (C8D98_1142, A0A4R1KDG6)
  chorismate = 3-[(1-carboxyvinyl)-oxy]benzoate + H2O [RHEA:40051]

Pathway: menaquinone biosynthesis (quinol/quinone metabolism) in Seleniivibrio woodruffii.
